L-homocysteine biosynthesis in Sphingobacterium humi

Class: Amino-acid biosynthesis. Proteins placed by automatic annotation (unreviewed entries).

Sub-pathway: L-homocysteine from S-adenosyl-L-homocysteine
Step 1 of 1: adenosylhomocysteinase (EC 3.13.2.1). Genes: ahcY (GQF63_10405, A0A6N8KYB6)
  S-adenosyl-L-homocysteine + H2O = L-homocysteine + adenosine [RHEA:21708]
